PpGpp biosynthesis in Photorhabdus australis subsp. thailandensis

Class: Purine metabolism. Proteins placed by automatic annotation (unreviewed entries).

Sub-pathway: ppGpp from GDP
Step 1 of 1: guanosine-3',5'-bis(diphosphate) 3'-diphosphatase (EC 3.1.7.2). Genes: spoT (Ppb6_00476, A0A1C0U8F3)
  guanosine 3',5'-bis(diphosphate) + H2O = GDP + diphosphate + H(+) [RHEA:14253]

Sub-pathway: ppGpp from GTP
Step 2 of 2: guanosine-5'-triphosphate,3'-diphosphate diphosphatase (EC 3.6.1.40). Genes: gppA (Ppb6_04230, A0A1C0TXS7)
  guanosine 3'-diphosphate 5'-triphosphate + H2O = guanosine 3',5'-bis(diphosphate) + phosphate + H(+) [RHEA:13073]
